A KEGG organism pathway
Organism: Kyrpidia tusciae (Prokaryotes > Bacteria > Bacilli > Kyrpidia)
The steps and any description are KEGG's general ones. This genome's genes are matched to them by orthology.

[Reactions]
2-Oxo-3-hydroxy-4-phosphobutanoate <=> O-Phospho-4-hydroxy-L-threonine. O-Phospho-4-hydroxy-L-threonine + 2-Oxoglutarate <=> 2-Oxo-3-hydroxy-4-phosphobutanoate + L-Glutamate (R05085, EC 2.6.1.52). Catalysed by phosphoserine aminotransferase: Btus_1006.
D-Ribose 5-phosphate + D-Glyceraldehyde 3-phosphate + L-Glutamine => Pyridoxal phosphate. D-Ribose 5-phosphate + D-Glyceraldehyde 3-phosphate + L-Glutamine <=> Pyridoxal phosphate + L-Glutamate + 3 H2O + Orthophosphate (R10089, EC 4.3.3.6). Catalysed by pyridoxal 5'-phosphate synthase pdxS subunit: Btus_0012; pyridoxal 5'-phosphate synthase pdxT subunit: Btus_0013.
O-Phospho-4-hydroxy-L-threonine => 4-Hydroxy-L-threonine. O-Phospho-4-hydroxy-L-threonine + H2O <=> 4-Hydroxy-L-threonine + Orthophosphate (R05086, EC 4.2.3.1). Catalysed by threonine synthase: Btus_0704.

This pathway is Vitamin B6 metabolism - Kyrpidia tusciae.
KEGG pathway bts00750
Class: Metabolism > Metabolism of cofactors and vitamins

[Modules complete in this genome]
Pyridoxal phosphate biosynthesis, R5P + glyceraldehyde-3P + glutamine => pyridoxal-P (M00916)
